A KEGG organism pathway
Organism: Nocardia yunnanensis (Prokaryotes > Bacteria > Actinomycetota > Nocardia)
Projected from a reference pathway through KEGG orthologs, so not all of it need apply to this organism.

[Interactions and regulation (reference wiring, genes placed by orthology)]
  ptsP activates D7D52_01930 [ptsH]/D7D52_12350 [ptsH] by phosphorylation.
  D7D52_01930 [ptsH]/D7D52_12350 [ptsH] activates D7D52_12335 [crr] and D7D52_12345 [nagE] by phosphorylation.
  D7D52_12335 [crr] is linked to D-Glucose 6-phosphate (relation type not given).
  D7D52_12345 [nagE] is linked to N-Acetyl-D-glucosamine 6-phosphate (relation type not given).
  D7D52_12335 [crr] is linked to Maltose 6'-phosphate/D-Glucose 6-phosphate (relation type not given).
  D7D52_12335 [crr] is linked to Arbutin 6-phosphate/Salicin 6-phosphate/6-Phospho-beta-D-glucosyl-(1,4)-D-glucose (relation type not given).
  D7D52_12335 [crr] is linked to N-Acetylmuramic acid 6-phosphate (relation type not given).
  D7D52_12335 [crr] is linked to alpha,alpha'-Trehalose 6-phosphate (relation type not given).
  D-Glucose is linked to D7D52_12335 [crr] (relation type not given).
  N-Acetyl-D-glucosamine is linked to D7D52_12345 [nagE] (relation type not given).
  Maltose/D-Glucose is linked to D7D52_12335 [crr] (relation type not given).
  Arbutin/Salicin/Cellobiose is linked to D7D52_12335 [crr] (relation type not given).
  alpha,alpha-Trehalose is linked to D7D52_12335 [crr] (relation type not given).
  N-Acetylmuramate is linked to D7D52_12335 [crr] (relation type not given).

[Genes]
  ptsP (D7D52_12355): phosphoenolpyruvate--protein phosphotransferase [K08483; EC 2.7.3.9]
  D7D52_01930: HPr family phosphocarrier protein [K02784]
  D7D52_12350: HPr family phosphocarrier protein [K02784]
  D7D52_12335: PTS glucose transporter subunit IIA [K02777; EC 2.7.1.-]
  D7D52_12345: PTS N-acetylglucosamine transporter subunit IIBC [K02804; EC 2.7.1.193]

This pathway is Phosphotransferase system (PTS) - Nocardia yunnanensis.
KEGG pathway nyu02060
Class: Environmental Information Processing > Membrane transport
